RNA processing > mRNA silencing > transacting siRNA pathway > DRB4-DRB7.1 dsRNA-binding regulator complex > component DRB4
Pisum sativum, MapMan bin assignment (PLAZA 5.0)

Identifier: 16.9.1.4.1
Parent bin: RNA processing > mRNA silencing > transacting siRNA pathway > DRB4-DRB7.1 dsRNA-binding regulator complex

Genes assigned to this bin (1):
- Psat1g094760
